N-acetylmuramate degradation in Megasphaera vaginalis (ex Srinivasan et al. 2021)

Class: Amino-sugar metabolism. Proteins placed by automatic annotation (unreviewed entries).

Member: N-acetylmuramic acid 6-phosphate etherase (EC 4.2.1.126). Genes: murQ (HMPREF1250_1338, U7USK2)
  N-acetyl-D-muramate 6-phosphate + H2O = N-acetyl-D-glucosamine 6-phosphate + (R)-lactate [RHEA:26410]
